FMN biosynthesis in Pseudomonas linyingensis

Class: Cofactor biosynthesis. Proteins placed by automatic annotation (unreviewed entries).

Sub-pathway: FMN from riboflavin (ATP route)
Step 1 of 1: riboflavin kinase (EC 2.7.1.26); FAD synthase (EC 2.7.7.2). Genes: SAMN05216201_10786 (A0A1H6Y9S6)
  riboflavin + ATP = FMN + ADP + H(+) [RHEA:14357]
  FMN + ATP + H(+) = FAD + diphosphate [RHEA:17237]
